MapMan bin: RNA processing > organelle machinery > post-transcriptional gene expression regulation
Species: Cenchrus purpureus
Database: MapMan bin assignment (PLAZA 5.0)
Identifier: 16.11.5
Parent bin: RNA processing > organelle machinery
Child terms with annotated genes: RNA processing > organelle machinery > post-transcriptional gene expression regulation > plastidial mRNA chaperone (RLSB/BSF) (4); RNA processing > organelle machinery > post-transcriptional gene expression regulation > plastidial mRNA processing factor (SOT5) (2); RNA processing > organelle machinery > post-transcriptional gene expression regulation > plastidial mRNA processing factor (DG1) (2); RNA processing > organelle machinery > post-transcriptional gene expression regulation > plastidial mRNA processing factor (CRP1) (2); RNA processing > organelle machinery > post-transcriptional gene expression regulation > plastidial mRNA processing factor (PPR10) (4); RNA processing > organelle machinery > post-transcriptional gene expression regulation > plastidial transcript stability factor (HCF152) (2); RNA processing > organelle machinery > post-transcriptional gene expression regulation > plastidial transcript stability factor (HCF107) (2); RNA processing > organelle machinery > post-transcriptional gene expression regulation > plastidial RNA processing factor (PPR287) (2); RNA processing > organelle machinery > post-transcriptional gene expression regulation > mitochondrial transcript stability factor (MTSF1) (2); RNA processing > organelle machinery > post-transcriptional gene expression regulation > plastidial rRNA processing factor (SOT1) (2); RNA processing > organelle machinery > post-transcriptional gene expression regulation > plastidial RNA processing factor (SVR7) (2)

RNA processing > organelle machinery > post-transcriptional gene expression regulation > plastidial mRNA chaperone (RLSB/BSF) (4):
GWHGAORA038657, GWHGAORA043800, GWHGAORA003701, GWHGAORA032559

RNA processing > organelle machinery > post-transcriptional gene expression regulation > plastidial mRNA processing factor (SOT5) (2):
GWHGAORA032100 GWHGAORA044289

RNA processing > organelle machinery > post-transcriptional gene expression regulation > plastidial mRNA processing factor (DG1) (2):
GWHGAORA053082, GWHGAORA028048

RNA processing > organelle machinery > post-transcriptional gene expression regulation > plastidial mRNA processing factor (CRP1) (2):
- GWHGAORA006726
- GWHGAORA049068

RNA processing > organelle machinery > post-transcriptional gene expression regulation > plastidial mRNA processing factor (PPR10) (4):
GWHGAORA006407 GWHGAORA029236 GWHGAORA049418 GWHGAORA057229

RNA processing > organelle machinery > post-transcriptional gene expression regulation > plastidial transcript stability factor (HCF152) (2):
- GWHGAORA031987
- GWHGAORA044452

RNA processing > organelle machinery > post-transcriptional gene expression regulation > plastidial transcript stability factor (HCF107) (2):
GWHGAORA027310 GWHGAORA055762

RNA processing > organelle machinery > post-transcriptional gene expression regulation > plastidial RNA processing factor (PPR287) (2):
GWHGAORA036060, GWHGAORA012817

RNA processing > organelle machinery > post-transcriptional gene expression regulation > mitochondrial transcript stability factor (MTSF1) (2):
GWHGAORA022475, GWHGAORA062135

RNA processing > organelle machinery > post-transcriptional gene expression regulation > plastidial rRNA processing factor (SOT1) (2):
GWHGAORA020622 GWHGAORA050196

RNA processing > organelle machinery > post-transcriptional gene expression regulation > plastidial RNA processing factor (SVR7) (2):
- GWHGAORA055066
- GWHGAORA026736
